L-isoleucine biosynthesis in Micromonospora chokoriensis

Class: Amino-acid biosynthesis. Proteins placed by automatic annotation (unreviewed entries).

Sub-pathway: 2-oxobutanoate from pyruvate
Step 1 of 3: (R)-citramalate synthase (EC 2.3.3.21). Genes: GA0070612_6227 (A0A1C4ZD57)
  pyruvate + acetyl-CoA + H2O = (3R)-citramalate + CoA + H(+) [RHEA:19045]

Sub-pathway: L-isoleucine from 2-oxobutanoate
Step 1 of 4: acetolactate synthase (EC 2.2.1.6). Genes: GA0070612_6240 (A0A1C4ZD20), GA0070612_6239 (A0A1C4ZD21)
  2 pyruvate + H(+) = (2S)-2-acetolactate + CO2 [RHEA:25249]
Step 2 of 4: ketol-acid reductoisomerase (NADP(+)) (EC 1.1.1.86); ketol-acid reductoisomerase [NAD(P)(+)] (EC 1.1.1.383). Genes: ilvC (GA0070612_6238, A0A1C4ZDE6)
  (2R)-2,3-dihydroxy-3-methylbutanoate + NADP(+) = (2S)-2-acetolactate + NADPH + H(+) [RHEA:22068]
  (2R,3R)-2,3-dihydroxy-3-methylpentanoate + NADP(+) = (S)-2-ethyl-2-hydroxy-3-oxobutanoate + NADPH + H(+) [RHEA:13493]
Step 3 of 4: dihydroxy-acid dehydratase (EC 4.2.1.9). Genes: ilvD (GA0070612_6242, A0A1C4ZD44)
  (2R,3R)-2,3-dihydroxy-3-methylpentanoate = (S)-3-methyl-2-oxopentanoate + H2O [RHEA:27694]
  (2R)-2,3-dihydroxy-3-methylbutanoate = 3-methyl-2-oxobutanoate + H2O [RHEA:24809]
Step 4 of 4: branched-chain-amino-acid transaminase (EC 2.6.1.42). Genes: GA0070612_6232 (A0A1C4ZCX2)
  L-isoleucine + 2-oxoglutarate = (S)-3-methyl-2-oxopentanoate + L-glutamate [RHEA:24801]
  L-valine + 2-oxoglutarate = 3-methyl-2-oxobutanoate + L-glutamate [RHEA:24813]
  L-leucine + 2-oxoglutarate = 4-methyl-2-oxopentanoate + L-glutamate [RHEA:18321]
